Organism: Micromonospora rifamycinica. Proteins placed by automatic annotation (unreviewed entries).

Member: N-acetylmuramic acid 6-phosphate etherase (EC 4.2.1.126). Genes: murQ (GA0070623_4927, A0A120F9S2)
  N-acetyl-D-muramate 6-phosphate + H2O = N-acetyl-D-glucosamine 6-phosphate + (R)-lactate [RHEA:26410]

Pathway: N-acetylmuramate degradation (amino-sugar metabolism) in Micromonospora rifamycinica.
